Pathway: Folate biosynthesis - Clostridium cadaveris
KEGG pathway ccaa00790
Organism: Clostridium cadaveris (Prokaryotes > Bacteria > Clostridia > Clostridium)
Genes are placed on KEGG's reference pathway by orthology. The organism may not use every step.
Class: Metabolism > Metabolism of cofactors and vitamins

Reactions
Dihydropteroate => Dihydrofolate. ATP + Dihydropteroate + L-Glutamate <=> ADP + Orthophosphate + Dihydrofolate (R02237, EC 6.3.2.12, 6.3.2.17). Catalysed by dihydrofolate synthase / folylpolyglutamate synthase: KQH81_09100.
Dihydrofolate <=> Tetrahydrofolate. Tetrahydrofolate + NAD+ <=> Dihydrofolate + NADH + H+ (R00936, EC 1.5.1.3). Catalysed by dihydrofolate reductase: KQH81_01275.
Dihydrofolate <=> Tetrahydrofolate. Tetrahydrofolate + NADP+ <=> Dihydrofolate + NADPH + H+ (R00939, EC 1.5.1.3). Catalysed by dihydrofolate reductase: KQH81_01275.
GTP => 2,5-Diamino-6-(5-phospho-D-ribosylamino)pyrimidin-4(3H)-one. GTP + 4 H2O <=> Formate + 2,5-Diamino-6-(5-phospho-D-ribosylamino)pyrimidin-4(3H)-one + 2 Orthophosphate (R00425, EC 3.5.4.25). Catalysed by 3,4-dihydroxy 2-butanone 4-phosphate synthase / GTP cyclohydrolase II: KQH81_16255.
4-(beta-D-Ribofuranosyl)aniline 5'-phosphate + 6-Hydroxymethyl-7,8-dihydropterin diphosphate => N-[(7,8-Dihydropterin-6-yl)methyl]-4-(beta-D-ribofuranosyl)aniline 5'-phosphate. 6-Hydroxymethyl-7,8-dihydropterin diphosphate + 4-(beta-D-Ribofuranosyl)aniline 5'-phosphate <=> N-[(7,8-Dihydropterin-6-yl)methyl]-4-(beta-D-ribofuranosyl)aniline 5'-phosphate + Diphosphate (R10339, EC 2.5.1.105). Catalysed by 7,8-dihydropterin-6-yl-methyl-4-(beta-D-ribofuranosyl)aminobenzene 5'-phosphate synthase: KQH81_03965.
Dihydrofolate <=> Folate. Dihydrofolate + NAD+ <=> Folate + NADH + H+ (R02235, EC 1.5.1.3). Catalysed by dihydrofolate reductase: KQH81_01275.
Folate => Tetrahydrofolate. Tetrahydrofolate + 2 NAD+ <=> Folate + 2 NADH + 2 H+ (R00937, EC 1.5.1.3). Catalysed by dihydrofolate reductase: KQH81_01275.
Tetrahydrofolate <=> THF-L-glutamate. ATP + Tetrahydrofolate + L-Glutamate <=> ADP + Orthophosphate + THF-L-glutamate (R00942, EC 6.3.2.17). Catalysed by dihydrofolate synthase / folylpolyglutamate synthase: KQH81_09100.
Folate => Tetrahydrofolate. Tetrahydrofolate + 2 NADP+ <=> Folate + 2 NADPH + 2 H+ (R00940, EC 1.5.1.3). Catalysed by dihydrofolate reductase: KQH81_01275.
Dihydrofolate <=> Folate. Dihydrofolate + NADP+ <=> Folate + NADPH + H+ (R02236, EC 1.5.1.3). Catalysed by dihydrofolate reductase: KQH81_01275.
7,8-Dihydrobiopterin => Tetrahydrobiopterin. Tetrahydrobiopterin + NADP+ <=> 7,8-Dihydrobiopterin + NADPH + H+ (R11765, EC 1.5.1.3). Catalysed by dihydrofolate reductase: KQH81_01275.
THF-polyglutamate <=> THF-polyglutamate. ATP + THF-polyglutamate(n) + L-Glutamate <=> ADP + Orthophosphate + THF-polyglutamate(n+1) (R04241, EC 6.3.2.17). Catalysed by dihydrofolate synthase / folylpolyglutamate synthase: KQH81_09100.
